MapMan bin: Lipid metabolism > glycerolipid biosynthesis > phosphatidate > mitochondrial lysophosphatidate biosynthesis > glycerol-3-phosphate acyltransferase (GPAT1-3)
Species: Triticum dicoccoides
Database: MapMan bin assignment (PLAZA 5.0)
Identifier: 5.2.1.3.1
Parent bin: Lipid metabolism > glycerolipid biosynthesis > phosphatidate > mitochondrial lysophosphatidate biosynthesis

Genes assigned to this bin (12):
LOC119267594, LOC119268451, LOC119269377, LOC119275471, LOC119276341, LOC119294348, LOC119299989, LOC119320810, LOC119336670, LOC119362684, TRIDC4AG027610, TRIDC4AG053790
